Cell Envelope Biosynthesis in Rubritepida flocculans DSM 14296
Subsystem of EMBL GEMs Rubritepida flocculans DSM 14296, a genome-scale metabolic model of Rubritepida flocculans DSM 14296. It holds 119 reactions and 48 genes.
The model file names no subsystems; reactions are grouped by the subsystem or pathway that their identifiers have in BiGG, VMH, KEGG or MetaCyc, so a group may be only a fragment of its pathway.

1. 3-oxoacyl-[acyl-carrier-protein] reductase (n-C4:0), EC 1.1.1.100
   Acetoacetyl-ACP + H+ + Nicotinamide adenine dinucleotide phosphate - reduced <-> (3R)-3-Hydroxyacyl-[acyl-carrier protein] + Nicotinamide adenine dinucleotide phosphate  (cytosol)
   Genes: WP_027283852.1 or WP_027284210.1 or WP_027285248.1

2. 3-hydroxyacyl-[acyl-carrier-protein] dehydratase (n-C4:0), EC 4.2.1.58
   (3R)-3-Hydroxyacyl-[acyl-carrier protein] -> But-2-enoyl-[acyl-carrier protein] + H2O  (cytosol)
   Genes: WP_027285456.1

3. Enoyl-[acyl-carrier-protein] reductase (NADH) (n-C4:0), EC 2.3.1.-
   But-2-enoyl-[acyl-carrier protein] + H+ + Nicotinamide adenine dinucleotide - reduced -> Butyryl-ACP (n-C4:0ACP) + Nicotinamide adenine dinucleotide  (cytosol)
   Genes: WP_027285037.1 or WP_027285575.1 or WP_084602588.1

4. 3-oxoacyl-[acyl-carrier-protein] synthase (n-C6:0), EC 2.3.1.86
   Butyryl-ACP (n-C4:0ACP) + H+ + Malonyl-[acyl-carrier protein] -> 3-Oxohexanoyl-[acyl-carrier protein] + Acyl carrier protein + CO2  (cytosol)
   Genes: WP_027283587.1 or WP_037300780.1 or WP_051212848.1

5. 3-oxoacyl-[acyl-carrier-protein] reductase (n-C6:0), EC 2.3.1.86
   3-Oxohexanoyl-[acyl-carrier protein] + H+ + Nicotinamide adenine dinucleotide phosphate - reduced <-> (R)-3-Hydroxyhexanoyl-[acyl-carrier protein] + Nicotinamide adenine dinucleotide phosphate  (cytosol)
   Genes: WP_027283852.1 or WP_027284210.1 or WP_027285248.1

6. 3-hydroxyacyl-[acyl-carrier-protein] dehydratase (n-C6:0), EC 4.2.1.59
   (R)-3-Hydroxyhexanoyl-[acyl-carrier protein] -> H2O + Trans-Hex-2-enoyl-[acyl-carrier protein]  (cytosol)
   Genes: WP_027285456.1

7. Enoyl-[acyl-carrier-protein] reductase (NADH) (n-C6:0), EC 2.3.1.-
   H+ + Nicotinamide adenine dinucleotide - reduced + Trans-Hex-2-enoyl-[acyl-carrier protein] -> Hexanoyl-ACP (n-C6:0ACP) + Nicotinamide adenine dinucleotide  (cytosol)
   Genes: WP_027285037.1 or WP_027285575.1 or WP_084602588.1

8. 3-oxoacyl-[acyl-carrier-protein] synthase (n-C8:0), EC 2.3.1.86
   H+ + Hexanoyl-ACP (n-C6:0ACP) + Malonyl-[acyl-carrier protein] -> 3-Oxooctanoyl-[acyl-carrier protein] + Acyl carrier protein + CO2  (cytosol)
   Genes: WP_027283587.1 or WP_037300780.1 or WP_051212848.1

9. 3-oxoacyl-[acyl-carrier-protein] reductase (n-C8:0), EC 2.3.1.86
   3-Oxooctanoyl-[acyl-carrier protein] + H+ + Nicotinamide adenine dinucleotide phosphate - reduced <-> (R)-3-Hydroxyoctanoyl-[acyl-carrier protein] + Nicotinamide adenine dinucleotide phosphate  (cytosol)
   Genes: WP_027283852.1 or WP_027284210.1 or WP_027285248.1

10. 3-hydroxyacyl-[acyl-carrier-protein] dehydratase (n-C8:0), EC 4.2.1.59
   (R)-3-Hydroxyoctanoyl-[acyl-carrier protein] -> H2O + Trans-Oct-2-enoyl-[acyl-carrier protein]  (cytosol)
   Genes: WP_027285456.1

11. Enoyl-[acyl-carrier-protein] reductase (NADH) (n-C8:0), EC 2.3.1.-
   H+ + Nicotinamide adenine dinucleotide - reduced + Trans-Oct-2-enoyl-[acyl-carrier protein] -> Nicotinamide adenine dinucleotide + Octanoyl-ACP (n-C8:0ACP)  (cytosol)
   Genes: WP_027285037.1 or WP_027285575.1 or WP_084602588.1

12. 3-oxoacyl-[acyl-carrier-protein] synthase (n-C10:0), EC 2.3.1.86
   H+ + Malonyl-[acyl-carrier protein] + Octanoyl-ACP (n-C8:0ACP) -> 3-Oxodecanoyl-[acyl-carrier protein] + Acyl carrier protein + CO2  (cytosol)
   Genes: WP_027283587.1 or WP_037300780.1 or WP_051212848.1

13. 3-oxoacyl-[acyl-carrier-protein] reductase (n-C10:0), EC 2.3.1.86
   3-Oxodecanoyl-[acyl-carrier protein] + H+ + Nicotinamide adenine dinucleotide phosphate - reduced <-> (R)-3-Hydroxydecanoyl-[acyl-carrier protein] + Nicotinamide adenine dinucleotide phosphate  (cytosol)
   Genes: WP_027283852.1 or WP_027284210.1 or WP_027285248.1

14. 3-hydroxyacyl-[acyl-carrier-protein] dehydratase (n-C10:0), EC 4.2.1.59
   (R)-3-Hydroxydecanoyl-[acyl-carrier protein] -> H2O + Trans-Dec-2-enoyl-[acyl-carrier protein]  (cytosol)
   Genes: WP_027285456.1

15. Enoyl-[acyl-carrier-protein] reductase (NADH) (n-C10:0), EC 2.3.1.-
   H+ + Nicotinamide adenine dinucleotide - reduced + Trans-Dec-2-enoyl-[acyl-carrier protein] -> Decanoyl-ACP (n-C10:0ACP) + Nicotinamide adenine dinucleotide  (cytosol)
   Genes: WP_027285037.1 or WP_027285575.1 or WP_084602588.1

16. 3-oxoacyl-[acyl-carrier-protein] synthase (n-C12:0), EC 2.3.1.86
   Decanoyl-ACP (n-C10:0ACP) + H+ + Malonyl-[acyl-carrier protein] -> 3-Oxododecanoyl-[acyl-carrier protein] + Acyl carrier protein + CO2  (cytosol)
   Genes: WP_027283587.1 or WP_037300780.1 or WP_051212848.1

17. 3-oxoacyl-[acyl-carrier-protein] reductase (n-C12:0), EC 2.3.1.86
   3-Oxododecanoyl-[acyl-carrier protein] + H+ + Nicotinamide adenine dinucleotide phosphate - reduced <-> (R)-3-Hydroxydodecanoyl-[acyl-carrier protein] + Nicotinamide adenine dinucleotide phosphate  (cytosol)
   Genes: WP_027283852.1 or WP_027284210.1 or WP_027285248.1

18. 3-hydroxyacyl-[acyl-carrier-protein] dehydratase (n-C12:0), EC 4.2.1.59
   (R)-3-Hydroxydodecanoyl-[acyl-carrier protein] -> H2O + Trans-Dodec-2-enoyl-[acyl-carrier protein]  (cytosol)
   Genes: WP_027285456.1

19. Enoyl-[acyl-carrier-protein] reductase (NADH) (n-C12:0), EC 2.3.1.-
   H+ + Nicotinamide adenine dinucleotide - reduced + Trans-Dodec-2-enoyl-[acyl-carrier protein] -> Dodecanoyl-ACP (n-C12:0ACP) + Nicotinamide adenine dinucleotide  (cytosol)
   Genes: WP_027285037.1 or WP_027285575.1 or WP_084602588.1

20. 3-oxoacyl-[acyl-carrier-protein] synthase (n-C14:0), EC 2.3.1.86
   Dodecanoyl-ACP (n-C12:0ACP) + H+ + Malonyl-[acyl-carrier protein] -> 3-Oxotetradecanoyl-[acyl-carrier protein] + Acyl carrier protein + CO2  (cytosol)
   Genes: WP_027283587.1 or WP_037300780.1 or WP_051212848.1

21. 3-oxoacyl-[acyl-carrier-protein] reductase (n-C14:0), EC 2.3.1.86
   3-Oxotetradecanoyl-[acyl-carrier protein] + H+ + Nicotinamide adenine dinucleotide phosphate - reduced <-> (R)-3-Hydroxytetradecanoyl-[acyl-carrier protein] + Nicotinamide adenine dinucleotide phosphate  (cytosol)
   Genes: WP_027283852.1 or WP_027284210.1 or WP_027285248.1

22. 3-hydroxyacyl-[acyl-carrier-protein] dehydratase (n-C14:0), EC 4.2.1.59
   (R)-3-Hydroxytetradecanoyl-[acyl-carrier protein] -> H2O + Trans-Tetradec-2-enoyl-[acyl-carrier protein]  (cytosol)
   Genes: WP_027285456.1

23. Enoyl-[acyl-carrier-protein] reductase (NADH) (n-C14:0), EC 2.3.1.-
   H+ + Nicotinamide adenine dinucleotide - reduced + Trans-Tetradec-2-enoyl-[acyl-carrier protein] -> Myristoyl-ACP (n-C14:0ACP) + Nicotinamide adenine dinucleotide  (cytosol)
   Genes: WP_027285037.1 or WP_027285575.1 or WP_084602588.1

24. 3-oxoacyl-[acyl-carrier-protein] synthase (n-C16:0), EC 2.3.1.86
   H+ + Malonyl-[acyl-carrier protein] + Myristoyl-ACP (n-C14:0ACP) -> 3-Oxohexadecanoyl-[acyl-carrier protein] + Acyl carrier protein + CO2  (cytosol)
   Genes: WP_027283587.1 or WP_037300780.1 or WP_051212848.1

25. 3-oxoacyl-[acyl-carrier-protein] reductase (n-C16:0), EC 2.3.1.86
   3-Oxohexadecanoyl-[acyl-carrier protein] + H+ + Nicotinamide adenine dinucleotide phosphate - reduced <-> R-3-hydroxypalmitoyl-[acyl-carrier protein] + Nicotinamide adenine dinucleotide phosphate  (cytosol)
   Genes: WP_027283852.1 or WP_027284210.1 or WP_027285248.1

26. 3-hydroxyacyl-[acyl-carrier-protein] dehydratase (n-C16:0), EC 4.2.1.59
   R-3-hydroxypalmitoyl-[acyl-carrier protein] -> H2O + Trans-Hexadec-2-enoyl-[acyl-carrier protein]  (cytosol)
   Genes: WP_027285456.1

27. Enoyl-[acyl-carrier-protein] reductase (NADH) (n-C16:0), EC 1.3.1.9
   H+ + Nicotinamide adenine dinucleotide - reduced + Trans-Hexadec-2-enoyl-[acyl-carrier protein] -> Nicotinamide adenine dinucleotide + Palmitoyl-ACP (n-C16:0ACP)  (cytosol)
   Genes: WP_027285037.1 or WP_027285575.1 or WP_084602588.1

28. 3-oxoacyl-[acyl-carrier-protein] synthase (n-C18:0), EC 2.3.1.41
   H+ + Malonyl-[acyl-carrier protein] + Palmitoyl-ACP (n-C16:0ACP) -> 3-Oxooctadecanoyl-[acyl-carrier protein] + Acyl carrier protein + CO2  (cytosol)
   Genes: WP_027283587.1 or WP_037300780.1 or WP_051212848.1

29. 3-oxoacyl-[acyl-carrier-protein] reductase (n-C18:0), EC 1.1.1.100
   3-Oxooctadecanoyl-[acyl-carrier protein] + H+ + Nicotinamide adenine dinucleotide phosphate - reduced <-> (R)-3-Hydroxyoctadecanoyl-[acyl-carrier protein] + Nicotinamide adenine dinucleotide phosphate  (cytosol)
   Genes: WP_027283852.1 or WP_027284210.1 or WP_027285248.1

30. 3-hydroxyacyl-[acyl-carrier-protein] dehydratase (n-C18:0), EC 4.2.1.61
   (R)-3-Hydroxyoctadecanoyl-[acyl-carrier protein] -> H2O + Trans-octadec-2-enoyl-[acyl-carrier protein]  (cytosol)
   Genes: WP_027285456.1

31. Enoyl-[acyl-carrier-protein] reductase (NADH) (n-C18:0), EC 1.3.1.9
   H+ + Nicotinamide adenine dinucleotide - reduced + Trans-octadec-2-enoyl-[acyl-carrier protein] -> Nicotinamide adenine dinucleotide + Octadecanoyl-ACP (n-C18:0ACP)  (cytosol)
   Genes: WP_027285037.1 or WP_027285575.1 or WP_084602588.1

32. Enoyl-[acyl-carrier-protein] reductase (NADPH) (n-C18:0), EC 1.3.1.10
   H+ + Nicotinamide adenine dinucleotide phosphate - reduced + Trans-octadec-2-enoyl-[acyl-carrier protein] -> Nicotinamide adenine dinucleotide phosphate + Octadecanoyl-ACP (n-C18:0ACP)  (cytosol)
   Genes: WP_027285037.1 or WP_084602588.1

33. Acyl-[acyl-carrier-protein] synthetase (n-C14:0), EC 6.2.1.20
   Acyl carrier protein + ATP + Tetradecanoate (n-C14:0) -> AMP + Myristoyl-ACP (n-C14:0ACP) + Diphosphate  (cytosol)
   Genes: WP_084602673.1 or WP_084602879.1

34. Acyl-[acyl-carrier-protein] synthetase  (n-C14:1), EC 6.2.1.20
   Acyl carrier protein + ATP + Tetradecenoate (n-C14:1) -> AMP + Diphosphate + Cis-tetradec-7-enoyl-[acyl-carrier protein] (n-C14:1)  (cytosol)
   Genes: WP_084602673.1 or WP_084602879.1

35. 3-oxoacyl-[acyl-carrier-protein] synthase (n-C16:1), EC 2.3.1.41
   H+ + Malonyl-[acyl-carrier protein] + Cis-tetradec-7-enoyl-[acyl-carrier protein] (n-C14:1) -> 3-oxo-cis-palm-9-eoyl-[acyl-carrier protein] + Acyl carrier protein + CO2  (cytosol)
   Genes: WP_027283587.1 or WP_037300780.1 or WP_051212848.1

36. 3-oxoacyl-[acyl-carrier-protein] reductase (n-C16:1), EC 1.1.1.100
   3-oxo-cis-palm-9-eoyl-[acyl-carrier protein] + H+ + Nicotinamide adenine dinucleotide phosphate - reduced -> (R)-3-hydroxy-cis-palm-9-eoyl-[acyl-carrier protein] + Nicotinamide adenine dinucleotide phosphate  (cytosol)
   Genes: WP_027283852.1 or WP_027284210.1 or WP_027285248.1

37. 3-hydroxyacyl-[acyl-carrier-protein] dehydratase (n-C16:1), EC 4.2.1.61
   (R)-3-hydroxy-cis-palm-9-eoyl-[acyl-carrier protein] -> H2O + Trans-3-cis-9-palmitoleoyl-[acyl-carrier protein]  (cytosol)
   Genes: WP_027285456.1

38. Enoyl-[acyl-carrier-protein] reductase (NADH) (n-C16:1), EC 1.3.1.9
   H+ + Nicotinamide adenine dinucleotide - reduced + Trans-3-cis-9-palmitoleoyl-[acyl-carrier protein] -> Cis-hexadec-9-enoyl-[acyl-carrier protein] (n-C16:1) + Nicotinamide adenine dinucleotide  (cytosol)
   Genes: WP_027285037.1 or WP_027285575.1 or WP_084602588.1

39. 3-oxoacyl-[acyl-carrier-protein] synthase (n-C18:1), EC 2.3.1.179
   H+ + Cis-hexadec-9-enoyl-[acyl-carrier protein] (n-C16:1) + Malonyl-[acyl-carrier protein] -> 3-oxo-cis-vacc-11-enoyl-[acyl-carrier protein] + Acyl carrier protein + CO2  (cytosol)
   Genes: WP_027283587.1 or WP_037300780.1 or WP_051212848.1

40. 3-oxoacyl-[acyl-carrier-protein] reductase (n-C18:1), EC 1.1.1.100
   3-oxo-cis-vacc-11-enoyl-[acyl-carrier protein] + H+ + Nicotinamide adenine dinucleotide phosphate - reduced -> (R)-3-hydroxy-cis-vacc-11-enoyl-[acyl-carrier protein] + Nicotinamide adenine dinucleotide phosphate  (cytosol)
   Genes: WP_027283852.1 or WP_027284210.1 or WP_027285248.1

41. 3-hydroxyacyl-[acyl-carrier-protein] dehydratase (n-C18:1), EC 4.2.1.61
   (R)-3-hydroxy-cis-vacc-11-enoyl-[acyl-carrier protein] -> H2O + Trans-3-cis-11-vacceoyl-[acyl-carrier protein]  (cytosol)
   Genes: WP_027285456.1

42. Enoyl-[acyl-carrier-protein] reductase (NADH) (n-C18:1), EC 1.3.1.9
   H+ + Nicotinamide adenine dinucleotide - reduced + Trans-3-cis-11-vacceoyl-[acyl-carrier protein] -> Nicotinamide adenine dinucleotide + Cis-octadec-11-enoyl-[acyl-carrier protein] (n-C18:1)  (cytosol)
   Genes: WP_027285037.1 or WP_027285575.1 or WP_084602588.1

43. Enoyl-[acyl-carrier-protein] reductase (NADPH) (n-C18:1), EC 1.3.1.10
   H+ + Nicotinamide adenine dinucleotide phosphate - reduced + Trans-3-cis-11-vacceoyl-[acyl-carrier protein] -> Nicotinamide adenine dinucleotide phosphate + Cis-octadec-11-enoyl-[acyl-carrier protein] (n-C18:1)  (cytosol)
   Genes: WP_027285037.1 or WP_084602588.1

44. Acyl-[acyl-carrier-protein] synthetase  (n-C16:0), EC 6.2.1.20
   Acyl carrier protein + ATP + Hexadecanoate (n-C16:0) -> AMP + Palmitoyl-ACP (n-C16:0ACP) + Diphosphate  (cytosol)
   Genes: WP_084602673.1 or WP_084602879.1

45. Acyl-[acyl-carrier-protein] synthetase  (n-C16:1)
   Acyl carrier protein + ATP + Hexadecenoate (n-C16:1) -> AMP + Cis-hexadec-9-enoyl-[acyl-carrier protein] (n-C16:1) + Diphosphate  (cytosol)
   Genes: WP_084602673.1 or WP_084602879.1

46. Acyl-[acyl-carrier-protein] synthetase  (n-C18:1)
   Acyl carrier protein + ATP + Octadecenoate (n-C18:1) -> AMP + Cis-octadec-11-enoyl-[acyl-carrier protein] (n-C18:1) + Diphosphate  (cytosol)
   Genes: WP_084602673.1 or WP_084602879.1

47. Acyl-[acyl-carrier-protein] synthetase  (n-C18:0), EC 6.2.1.20
   Acyl carrier protein + ATP + Octadecanoate (n-C18:0) -> AMP + Octadecanoyl-ACP (n-C18:0ACP) + Diphosphate  (cytosol)
   Genes: WP_084602673.1 or WP_084602879.1

48. Acyl-[acyl-carrier-protein] synthetase  (n-C12:0), EC 6.2.1.
   Acyl carrier protein + ATP + Dodecanoate (n-C12:0) -> AMP + Dodecanoyl-ACP (n-C12:0ACP) + Diphosphate  (cytosol)
   Genes: WP_084602673.1 or WP_084602879.1

49. Acyl-[acyl-carrier-protein] synthetase  (n-C10:0), EC 6.2.1.20
   Acyl carrier protein + ATP + Decanoate (n-C10:0) -> AMP + Decanoyl-ACP (n-C10:0ACP) + Diphosphate  (cytosol)
   Genes: WP_084602673.1 or WP_084602879.1

50. Acyl-[acyl-carrier-protein] synthetase  (n-C8:0), EC 6.2.1.
   Acyl carrier protein + ATP + Octanoate (n-C8:0) -> AMP + Octanoyl-ACP (n-C8:0ACP) + Diphosphate  (cytosol)
   Genes: WP_084602673.1 or WP_084602879.1

51. Enoyl-[acyl-carrier-protein] reductase (NADPH) (n-C16:1), EC 1.3.1.10
   H+ + Nicotinamide adenine dinucleotide phosphate - reduced + Trans-3-cis-9-palmitoleoyl-[acyl-carrier protein] -> Cis-hexadec-9-enoyl-[acyl-carrier protein] (n-C16:1) + Nicotinamide adenine dinucleotide phosphate  (cytosol)
   Genes: WP_027285037.1 or WP_084602588.1

52. Enoyl-[acyl-carrier-protein] reductase (NADPH) (n-C16:0), EC 1.3.1.10
   H+ + Nicotinamide adenine dinucleotide phosphate - reduced + Trans-Hexadec-2-enoyl-[acyl-carrier protein] -> Nicotinamide adenine dinucleotide phosphate + Palmitoyl-ACP (n-C16:0ACP)  (cytosol)
   Genes: WP_027285037.1 or WP_084602588.1

53. Enoyl-[acyl-carrier-protein] reductase (NADPH) (n-C14:0), EC 2.3.1.86
   H+ + Nicotinamide adenine dinucleotide phosphate - reduced + Trans-Tetradec-2-enoyl-[acyl-carrier protein] -> Myristoyl-ACP (n-C14:0ACP) + Nicotinamide adenine dinucleotide phosphate  (cytosol)
   Genes: WP_027285037.1 or WP_084602588.1

54. Enoyl-[acyl-carrier-protein] reductase (NADPH) (n-C12:0), EC 2.3.1.86
   H+ + Nicotinamide adenine dinucleotide phosphate - reduced + Trans-Dodec-2-enoyl-[acyl-carrier protein] -> Dodecanoyl-ACP (n-C12:0ACP) + Nicotinamide adenine dinucleotide phosphate  (cytosol)
   Genes: WP_027285037.1 or WP_084602588.1

55. Enoyl-[acyl-carrier-protein] reductase (NADPH) (n-C10:0), EC 2.3.1.86
   H+ + Nicotinamide adenine dinucleotide phosphate - reduced + Trans-Dec-2-enoyl-[acyl-carrier protein] -> Decanoyl-ACP (n-C10:0ACP) + Nicotinamide adenine dinucleotide phosphate  (cytosol)
   Genes: WP_027285037.1 or WP_084602588.1

56. Trans-2-decenoyl-ACP isomerase
   Trans-Dec-2-enoyl-[acyl-carrier protein] <-> Cis-dec-3-enoyl-[acyl-carrier protein] (n-C10:1)  (cytosol)
   Genes: WP_027285456.1

57. 3-oxoacyl-[acyl-carrier-protein] synthase (n-C12:1), EC 2.3.1.41
   Cis-dec-3-enoyl-[acyl-carrier protein] (n-C10:1) + H+ + Malonyl-[acyl-carrier protein] -> 3-oxo-cis-dodec-5-enoyl-[acyl-carrier protein] + Acyl carrier protein + CO2  (cytosol)
   Genes: WP_027283587.1 or WP_037300780.1 or WP_051212848.1

58. 3-oxoacyl-[acyl-carrier-protein] reductase (n-C12:1), EC 1.1.1.100
   3-oxo-cis-dodec-5-enoyl-[acyl-carrier protein] + H+ + Nicotinamide adenine dinucleotide phosphate - reduced -> (R)-3-hydroxy-cis-dodec-5-enoyl-[acyl-carrier protein] + Nicotinamide adenine dinucleotide phosphate  (cytosol)
   Genes: WP_027283852.1 or WP_027284210.1 or WP_027285248.1

59. 3-hydroxyacyl-[acyl-carrier-protein] dehydratase (n-C12:1), EC 4.2.1.61
   (R)-3-hydroxy-cis-dodec-5-enoyl-[acyl-carrier protein] -> H2O + Trans-3-cis-5-dodecenoyl-[acyl-carrier protein]  (cytosol)
   Genes: WP_027285456.1

60. Enoyl-[acyl-carrier-protein] reductase (NADH) (n-C12:1), EC 1.3.1.9
   H+ + Nicotinamide adenine dinucleotide - reduced + Trans-3-cis-5-dodecenoyl-[acyl-carrier protein] -> Cis-dodec-5-enoyl-[acyl-carrier protein] (n-C12:1) + Nicotinamide adenine dinucleotide  (cytosol)
   Genes: WP_027285037.1 or WP_027285575.1 or WP_084602588.1

61. 3-oxoacyl-[acyl-carrier-protein] synthase (n-C14:1), EC 2.3.1.41
   Cis-dodec-5-enoyl-[acyl-carrier protein] (n-C12:1) + H+ + Malonyl-[acyl-carrier protein] -> 3-oxo-cis-myristol-7-eoyl-[acyl-carrier protein] + Acyl carrier protein + CO2  (cytosol)
   Genes: WP_027283587.1 or WP_037300780.1 or WP_051212848.1

62. 3-oxoacyl-[acyl-carrier-protein] reductase (n-C14:1), EC 1.1.1.100
   3-oxo-cis-myristol-7-eoyl-[acyl-carrier protein] + H+ + Nicotinamide adenine dinucleotide phosphate - reduced -> (R)-3-hydroxy-cis-myristol-7-eoyl-[acyl-carrier protein] + Nicotinamide adenine dinucleotide phosphate  (cytosol)
   Genes: WP_027283852.1 or WP_027284210.1 or WP_027285248.1

63. 3-hydroxyacyl-[acyl-carrier-protein] dehydratase (n-C14:1), EC 4.2.1.61
   (R)-3-hydroxy-cis-myristol-7-eoyl-[acyl-carrier protein] -> H2O + Trans-3-cis-7-myristoleoyl-[acyl-carrier protein]  (cytosol)
   Genes: WP_027285456.1

64. Enoyl-[acyl-carrier-protein] reductase (NADH) (n-C14:1), EC 1.3.1.9
   H+ + Nicotinamide adenine dinucleotide - reduced + Trans-3-cis-7-myristoleoyl-[acyl-carrier protein] -> Nicotinamide adenine dinucleotide + Cis-tetradec-7-enoyl-[acyl-carrier protein] (n-C14:1)  (cytosol)
   Genes: WP_027285037.1 or WP_027285575.1 or WP_084602588.1

65. Enoyl-[acyl-carrier-protein] reductase (NADPH) (n-C14:1), EC 1.3.1.10
   H+ + Nicotinamide adenine dinucleotide phosphate - reduced + Trans-3-cis-7-myristoleoyl-[acyl-carrier protein] -> Nicotinamide adenine dinucleotide phosphate + Cis-tetradec-7-enoyl-[acyl-carrier protein] (n-C14:1)  (cytosol)
   Genes: WP_027285037.1 or WP_084602588.1

66. Enoyl-[acyl-carrier-protein] reductase (NADPH) (n-C12:1), EC 1.3.1.10
   H+ + Nicotinamide adenine dinucleotide phosphate - reduced + Trans-3-cis-5-dodecenoyl-[acyl-carrier protein] -> Cis-dodec-5-enoyl-[acyl-carrier protein] (n-C12:1) + Nicotinamide adenine dinucleotide phosphate  (cytosol)
   Genes: WP_027285037.1 or WP_084602588.1

67. Enoyl-[acyl-carrier-protein] reductase (NADPH) (n-C8:0), EC 2.3.1.86
   H+ + Nicotinamide adenine dinucleotide phosphate - reduced + Trans-Oct-2-enoyl-[acyl-carrier protein] -> Nicotinamide adenine dinucleotide phosphate + Octanoyl-ACP (n-C8:0ACP)  (cytosol)
   Genes: WP_027285037.1 or WP_084602588.1

68. Enoyl-[acyl-carrier-protein] reductase (NADPH) (n-C6:0), EC 2.3.1.86
   H+ + Nicotinamide adenine dinucleotide phosphate - reduced + Trans-Hex-2-enoyl-[acyl-carrier protein] -> Hexanoyl-ACP (n-C6:0ACP) + Nicotinamide adenine dinucleotide phosphate  (cytosol)
   Genes: WP_027285037.1 or WP_084602588.1

69. Enoyl-[acyl-carrier-protein] reductase (NADPH) (n-C4:0), EC 2.3.1.86
   But-2-enoyl-[acyl-carrier protein] + H+ + Nicotinamide adenine dinucleotide phosphate - reduced -> Butyryl-ACP (n-C4:0ACP) + Nicotinamide adenine dinucleotide phosphate  (cytosol)
   Genes: WP_027285037.1 or WP_084602588.1

70. D-alanine-D-alanine ligase (reversible), EC 6.3.2.4
   2 D-Alanine + ATP <-> ADP + D-Alanyl-D-alanine + H+ + Phosphate  (cytosol)
   Genes: WP_027284443.1

71. UDP-N-acetylmuramoyl-L-alanyl-D-glutamyl-meso-2,6-diaminopimeloyl-D-alanyl-D-alanine synthetase, EC 6.3.2.10
   D-Alanyl-D-alanine + ATP + UDP-N-acetylmuramoyl-L-alanyl-D-gamma-glutamyl-meso-2,6-diaminopimelate -> ADP + H+ + Phosphate + UDP-N-acetylmuramoyl-L-alanyl-D-glutamyl-meso-2,6-diaminopimeloyl-D-alanyl-D-alanine  (cytosol)
   Genes: WP_027284437.1

72. Phospho-N-acetylmuramoyl-pentapeptide-transferase (meso-2,6-diaminopimelate), EC 2.7.8.13
   Undecaprenyl phosphate + UDP-N-acetylmuramoyl-L-alanyl-D-glutamyl-meso-2,6-diaminopimeloyl-D-alanyl-D-alanine -> Undecaprenyl-diphospho-N-acetylmuramoyl-L-alanyl-D-glutamyl-meso-2,6-diaminopimeloyl-D-alanyl-D-alanine + UMP  (cytosol)
   Genes: WP_027284438.1

73. UDP-N-acetylglucosamine-N-acetylmuramyl-(pentapeptide)pyrophosphoryl-undecaprenol N-acetylglucosamine transferase, EC 2.4.1.227
   UDP-N-acetyl-D-glucosamine + Undecaprenyl-diphospho-N-acetylmuramoyl-L-alanyl-D-glutamyl-meso-2,6-diaminopimeloyl-D-alanyl-D-alanine -> H+ + Undecaprenyl-diphospho-N-acetylmuramoyl-(N-acetylglucosamine)-L-ala-D-glu-meso-2,6-diaminopimeloyl-D-ala-D-ala + UDP  (cytosol)
   Genes: WP_027284440.1

74. Ethanolamine ammonia-lyase, EC 4.3.1.7
   Ethanolamine -> Acetaldehyde + Ammonium  (cytosol)
   Genes: WP_027285379.1 and WP_027285380.1

75. Fatty-acid-CoA ligase (decanoate transport via vectoral Co-A coupling)
   ATP [cytosol] + Coenzyme A [cytosol] + Decanoate (n-C10:0) [periplasm] + H+ [periplasm] -> AMP [cytosol] + Decanoyl-CoA (n-C10:0CoA) [cytosol] + H+ [cytosol] + Diphosphate [cytosol]
   Genes: WP_027283543.1 or WP_027283996.1 or WP_027285006.1 or WP_037300765.1

76. Fatty-acid-CoA thioesterase (decanoate), EC 3.1.2.2
   Decanoyl-CoA (n-C10:0CoA) + H2O -> Coenzyme A + Decanoate (n-C10:0) + H+  (cytosol)

77. Fatty-acid-CoA ligase (dodecanoate transport via vectoral Co-A coupling)
   ATP [cytosol] + Coenzyme A [cytosol] + Dodecanoate (n-C12:0) [periplasm] + H+ [periplasm] -> AMP [cytosol] + Dodecanoyl-CoA (n-C12:0CoA) [cytosol] + H+ [cytosol] + Diphosphate [cytosol]
   Genes: WP_027283543.1 or WP_027283996.1 or WP_027285006.1 or WP_037300765.1

78. Fatty-acid-CoA ligase (tetradecanoate transport via vectoral Co-A coupling)
   ATP [cytosol] + Coenzyme A [cytosol] + H+ [periplasm] + Tetradecanoate (n-C14:0) [periplasm] -> AMP [cytosol] + H+ [cytosol] + Diphosphate [cytosol] + Tetradecanoyl-CoA (n-C14:0CoA) [cytosol]
   Genes: WP_027283543.1 or WP_027283996.1 or WP_027285006.1 or WP_037300765.1

79. Fatty-acid-CoA thioesterase (tetradecanoate), EC 3.1.2.2
   H2O + Tetradecanoyl-CoA (n-C14:0CoA) -> Coenzyme A + H+ + Tetradecanoate (n-C14:0)  (cytosol)

80. Fatty-acid-CoA ligase (tetradecenoate transport via vectoral Co-A coupling)
   ATP [cytosol] + Coenzyme A [cytosol] + H+ [periplasm] + Tetradecenoate (n-C14:1) [periplasm] -> AMP [cytosol] + H+ [cytosol] + Diphosphate [cytosol] + Tetradecenoyl-CoA (n-C14:1CoA) [cytosol]
   Genes: WP_027283543.1 or WP_027283996.1 or WP_027285006.1 or WP_037300765.1

81. Fatty-acid-CoA ligase (hexadecanoate transport via vectoral Co-A coupling)
   ATP [cytosol] + Coenzyme A [cytosol] + H+ [periplasm] + Hexadecanoate (n-C16:0) [periplasm] -> AMP [cytosol] + H+ [cytosol] + Palmitoyl-CoA (n-C16:0CoA) [cytosol] + Diphosphate [cytosol]
   Genes: WP_027283543.1 or WP_027283996.1 or WP_027285006.1 or WP_037300765.1

82. Fatty-acid-CoA ligase (hexadecenoate transport via vectoral Co-A coupling)
   ATP [cytosol] + Coenzyme A [cytosol] + H+ [periplasm] + Hexadecenoate (n-C16:1) [periplasm] -> AMP [cytosol] + H+ [cytosol] + Hexadecenoyl-CoA (n-C16:1CoA) [cytosol] + Diphosphate [cytosol]
   Genes: WP_027283543.1 or WP_027283996.1 or WP_027285006.1 or WP_037300765.1

83. Fatty-acid-CoA thioesterase (hexadecenoate)
   H2O + Hexadecenoyl-CoA (n-C16:1CoA) -> Coenzyme A + H+ + Hexadecenoate (n-C16:1)  (cytosol)

84. Fatty-acid-CoA ligase (octadecanoate transport via vectoral Co-A coupling)
   ATP [cytosol] + Coenzyme A [cytosol] + H+ [periplasm] + Octadecanoate (n-C18:0) [periplasm] -> AMP [cytosol] + H+ [cytosol] + Diphosphate [cytosol] + Stearoyl-CoA (n-C18:0CoA) [cytosol]
   Genes: WP_027283543.1 or WP_027283996.1 or WP_027285006.1 or WP_037300765.1

85. Fatty-acid-CoA thioesterase (octadecanoate), EC 3.1.2.2
   H2O + Stearoyl-CoA (n-C18:0CoA) -> Coenzyme A + H+ + Octadecanoate (n-C18:0)  (cytosol)

86. Fatty-acid-CoA ligase (octadecenoate transport via vectoral Co-A coupling)
   ATP [cytosol] + Coenzyme A [cytosol] + H+ [periplasm] + Octadecenoate (n-C18:1) [periplasm] -> AMP [cytosol] + H+ [cytosol] + Octadecenoyl-CoA (n-C18:1CoA) [cytosol] + Diphosphate [cytosol]
   Genes: WP_027283543.1 or WP_027283996.1 or WP_027285006.1 or WP_037300765.1

87. Fatty-acid-CoA ligase (hexanoate transport via vectoral Co-A coupling)
   ATP [cytosol] + Coenzyme A [cytosol] + H+ [periplasm] + Hexanoate (n-C6:0) [periplasm] -> AMP [cytosol] + H+ [cytosol] + Hexanoyl-CoA (n-C6:0CoA) [cytosol] + Diphosphate [cytosol]
   Genes: WP_027283543.1 or WP_027283996.1 or WP_027285006.1 or WP_037300765.1

88. Fatty-acid-CoA ligase (octanoate transport via vectoral Co-A coupling)
   ATP [cytosol] + Coenzyme A [cytosol] + H+ [periplasm] + Octanoate (n-C8:0) [periplasm] -> AMP [cytosol] + H+ [cytosol] + Octanoyl-CoA (n-C8:0CoA) [cytosol] + Diphosphate [cytosol]
   Genes: WP_027283543.1 or WP_027283996.1 or WP_027285006.1 or WP_037300765.1

89. Fatty-acid-CoA thioesterase (octanoate)
   H2O + Octanoyl-CoA (n-C8:0CoA) -> Coenzyme A + H+ + Octanoate (n-C8:0)  (cytosol)

90. Glucosamine-1-phosphate N-acetyltransferase, EC 2.3.1.157
   Acetyl-CoA + D-Glucosamine 1-phosphate -> N-Acetyl-D-glucosamine 1-phosphate + Coenzyme A + H+  (cytosol)
   Genes: WP_027283234.1

91. UDP-N-acetylglucosamine diphosphorylase, EC 2.7.7.23
   N-Acetyl-D-glucosamine 1-phosphate + H+ + UTP -> Diphosphate + UDP-N-acetyl-D-glucosamine  (cytosol)
   Genes: WP_027283234.1

92. UDP-N-acetylglucosamine 1-carboxyvinyltransferase, EC 2.5.1.7
   Phosphoenolpyruvate + UDP-N-acetyl-D-glucosamine -> Phosphate + UDP-N-acetyl-3-O-(1-carboxyvinyl)-D-glucosamine  (cytosol)
   Genes: WP_027284188.1

93. UDP-N-acetylenolpyruvoylglucosamine reductase, EC 1.3.1.98
   H+ + Nicotinamide adenine dinucleotide phosphate - reduced + UDP-N-acetyl-3-O-(1-carboxyvinyl)-D-glucosamine -> Nicotinamide adenine dinucleotide phosphate + UDP-N-acetylmuramate  (cytosol)
   Genes: WP_051212662.1

94. UDP-N-acetylmuramoyl-L-alanine synthetase, EC 6.3.2.8
   L-Alanine + ATP + UDP-N-acetylmuramate -> ADP + H+ + Phosphate + UDP-N-acetylmuramoyl-L-alanine  (cytosol)
   Genes: WP_027284441.1

95. UDP-N-acetylmuramoyl-L-alanyl-D-glutamate synthetase, EC 6.3.2.9
   ATP + D-Glutamate + UDP-N-acetylmuramoyl-L-alanine -> ADP + H+ + Phosphate + UDP-N-acetylmuramoyl-L-alanyl-D-glutamate  (cytosol)
   Genes: WP_027284439.1

96. UDP-N-acetylmuramoyl-L-alanyl-D-glutamyl-meso-2,6-diaminopimelate synthetase, EC 6.3.2.13
   Meso-2,6-Diaminoheptanedioate + ATP + UDP-N-acetylmuramoyl-L-alanyl-D-glutamate -> ADP + H+ + Phosphate + UDP-N-acetylmuramoyl-L-alanyl-D-gamma-glutamyl-meso-2,6-diaminopimelate  (cytosol)
   Genes: WP_027284436.1

97. Alpha-D-glucose cytidylyltransferase, EC 2.7.7.33
   CTP + D-Glucose 1-phosphate + H+ <-> Diphosphate + CDP-glucose  (cytosol)

98. CDP glucose 4 6 dehydratase, EC 4.2.1.45
   CDP-glucose -> H2O + CDP-4-dehydro-6-deoxy-D-glucose  (cytosol)

99. CDP 4 dehydro 6 deoxyglucose reductase
   H+ + Nicotinamide adenine dinucleotide - reduced + CDP-4-dehydro-6-deoxy-D-glucose -> H2O + Nicotinamide adenine dinucleotide + CDP-4-dehydro-3-6-dideoxy-D-glucose  (cytosol)

100. CDP abequose synthase
   H+ + Nicotinamide adenine dinucleotide - reduced + CDP-4-dehydro-3-6-dideoxy-D-glucose -> Nicotinamide adenine dinucleotide + CDP-abequose  (cytosol)

101. Glucose-1-phosphate thymidylyltransferase, EC 2.7.7.24
   DTTP + D-Glucose 1-phosphate + H+ -> DTDPglucose + Diphosphate  (cytosol)
   Genes: WP_027283406.1 or WP_027283408.1

102. DTDPglucose 4,6-dehydratase, EC 4.2.1.46
   DTDPglucose -> DTDP-4-dehydro-6-deoxy-D-glucose + H2O  (cytosol)
   Genes: WP_027283407.1 or WP_051212597.1

103. DTDP-4-dehydrorhamnose 3,5-epimerase, EC 5.1.3.13
   DTDP-4-dehydro-6-deoxy-D-glucose -> DTDP-4-dehydro-6-deoxy-L-mannose  (cytosol)
   Genes: WP_027283405.1

104. DTDP-4-dehydrorhamnose reductase, EC 1.1.1.133
   DTDP-4-dehydro-6-deoxy-L-mannose + H+ + Nicotinamide adenine dinucleotide phosphate - reduced -> DTDP-L-rhamnose + Nicotinamide adenine dinucleotide phosphate  (cytosol)
   Genes: WP_037299521.1

105. UTP-glucose-1-phosphate uridylyltransferase (irreversible), EC 2.7.7.9
   D-Glucose 1-phosphate + H+ + UTP -> Diphosphate + UDPglucose  (cytosol)
   Genes: WP_027283529.1 or WP_037300993.1

106. UDPglucose 6-dehydrogenase, EC 1.1.1.22
   H2O + 2 Nicotinamide adenine dinucleotide + UDPglucose -> 3 H+ + 2 Nicotinamide adenine dinucleotide - reduced + UDP-D-glucuronate  (cytosol)
   Genes: WP_027284651.1

107. Glutamine-fructose-6-phosphate transaminase, EC 2.6.1.16
   D-Fructose 6-phosphate + L-Glutamine -> D-Glucosamine 6-phosphate + L-Glutamate  (cytosol)
   Genes: WP_027283747.1

108. Phosphoglucosamine mutase, EC 5.4.2.10
   D-Glucosamine 1-phosphate <-> D-Glucosamine 6-phosphate  (cytosol)
   Genes: WP_027283827.1

109. Glutamate racemase, EC 5.1.1.3
   D-Glutamate <-> L-Glutamate  (cytosol)

110. Mannose-1-phosphate guanylyltransferase (GDP), EC 2.7.7.22
   GDP + H+ + D-Mannose 1-phosphate -> GDP-D-mannose + Phosphate  (cytosol)
   Genes: WP_027283654.1

111. Murein D,D-carboxypeptidase (murein5px4p) (periplasm), EC 3.4.16.4
   H2O + Two disacharide linked murein units, pentapeptide crosslinked tetrapeptide (A2pm->D-ala) (middle of chain) -> D-Alanine + Two disacharide linked murein units, tetrapeptide corsslinked tetrapeptide (A2pm->D-ala) (middle of chain)  (extracellular space)
   Genes: WP_051212255.1

112. Murein D,D-carboxypeptidase (murein5px4px4p) (periplasm), EC 3.4.16.4
   H2O + Three disacharide linked murein units (pentapeptide crosslinked tetrapeptide (A2pm->D-ala) tetrapeptide corsslinked tetrapeptide (A2pm->D-ala)) (middle of chain) -> D-Alanine + Three disacharide linked murein units (tetrapeptide crosslinked tetrapeptide (A2pm->D-ala) & tetrapeptide corsslinked tetrapeptide (A2pm->D-ala)) (middle of chain)  (extracellular space)
   Genes: WP_051212255.1

113. Murein D,D-carboxypeptidase (murein5p5p) (periplasm), EC 3.4.16.4
   H2O + Two linked disacharide pentapeptide murein units (uncrosslinked, middle of chain) -> D-Alanine + Two linked disacharide pentapeptide and tetrapeptide murein units (uncrosslinked, middle of chain)  (extracellular space)
   Genes: WP_051212255.1

114. Murein D,D-carboxypeptidase (murein5p4p) (periplasm), EC 3.4.16.4
   H2O + Two linked disacharide pentapeptide and tetrapeptide murein units (uncrosslinked, middle of chain) -> D-Alanine + Two linked disacharide tetrapeptide murein units (uncrosslinked, middle of chain)  (extracellular space)
   Genes: WP_051212255.1

115. Murein D,D-carboxypeptidase (murein5p3p) (periplasm), EC 3.4.16.4
   H2O + Two linked disacharide pentapeptide and tripeptide murein units (uncrosslinked, middle of chain) -> D-Alanine + Two linked disacharide tetrapeptide and tripeptide murein units (uncrosslinked, middle of chain)  (extracellular space)
   Genes: WP_051212255.1

116. Myo-inositol 1-phosphatase, EC 3.1.3.25
   H2O + 1D-myo-Inositol 1-phosphate -> Myo-Inositol + Phosphate  (cytosol)
   Genes: WP_027284290.1 or WP_027284784.1 or WP_027285373.1

117. O-antigen Acetyl-Transferase
   Acetyl-CoA + Undecaprenyl diphosphate galactose-rhamnose-mannose-abequose -> Coenzyme A + Undecaprenyl diphosphate galactose-rhamnose-mannose-abequose-acetyl  (cytosol)

118. Undecaprenyl-diphosphatase
   H2O + Undecaprenyl diphosphate -> H+ + Phosphate + Undecaprenyl phosphate  (cytosol)
   Genes: WP_027286070.1

119. Undecaprenyl phosphate 4-amino-4-deoxy L-arabinose synthase
   Undecaprenyl phosphate + Uridine 5''-diphospho-{beta}-4-deoxy-4-amino-L-arabinose -> Undecaprenyl phosphate-4-amino-4-deoxy-L-arabinose + UDP  (cytosol)
   Genes: WP_027284321.1 or WP_027284539.1 or WP_051212561.1